Bile acid metabolism in Lactobacillus gasseri MV 22
Subsystem of AGORA2 Lactobacillus gasseri MV 22, a genome-scale metabolic model of Lactobacillus gasseri MV 22, version 2.01. It holds 8 reactions.
Reactions are grouped by the subsystem they have in other AGORA2 strains.

1. Glycochenodeoxycholate hydrolysis by bile salt hydrolase (EC 3.5.1.24)
   glycochenodeoxycholate + Water => chenodeoxycholate + Glycine + proton  (extracellular)

2. Glycocholate hydrolysis by bile salt hydrolase (EC 3.5.1.24)
   glycocholate + Water => Cholate + Glycine + proton  (extracellular)

3. Glycodeoxycholate hydrolysis by bile salt hydrolase (EC 3.5.1.24)
   Glycodeoxycholic Acid + Water => deoxycholic acid + Glycine + proton  (extracellular)

4. Glycolithocholate hydrolysis by bile salt hydrolase (EC 3.5.1.24)
   glycolithocholate + Water => lithocholate + Glycine  (extracellular)

5. Taurochenodeoxycholate hydrolysis by bile salt hydrolase (EC 3.5.1.24, EC 3.5.1.74)
   Water + taurochenodeoxycholate => chenodeoxycholate + proton + Taurine  (extracellular)

6. Taurocholate hydrolysis by bile salt hydrolase (EC 3.5.1.24)
   Water + taurocholate => Cholate + proton + Taurine  (extracellular)

7. Taurodeoxycholate hydrolysis by bile salt hydrolase (EC 3.5.1.24)
   Water + Taurodeoxycholic acid => deoxycholic acid + Taurine  (extracellular)

8. Taurolithocholate hydrolysis by bile salt hydrolase (EC 3.5.1.24)
   taurolithocholate + Water => lithocholate + Taurine  (extracellular)